# Nitrogen metabolism - Halogeometricum borinquense
KEGG pathway hbo00910
Organism: Halogeometricum borinquense (Prokaryotes > Archaea > Methanobacteriota > Halogeometricum)
Genes are placed on KEGG's reference pathway by orthology. The organism may not use every step.
Class: Metabolism > Energy metabolism

## Denitrification, nitrate => nitrogen (module M00529, partly present)
1) Nitrate <=> Nitrite. Nitrite + Acceptor + H2O <=> Nitrate + Reduced acceptor (R00798, EC 1.7.99.-). Catalysed by nitrate reductase / nitrite oxidoreductase, alpha subunit: Hbor_35040; nitrate reductase / nitrite oxidoreductase, beta subunit: Hbor_35050.
2) Nitrite => Nitric oxide. Nitric oxide + H2O + Ferricytochrome c <=> Nitrite + Ferrocytochrome c + H+ (R00783, EC 1.7.2.1). Catalysed by nitrite reductase (NO-forming): Hbor_34290. Alternatively: Nitric oxide + H2O + Oxidized azurin <=> Nitrite + Reduced azurin + H+ (R00785, EC 1.7.2.1). Catalysed by nitrite reductase (NO-forming): Hbor_34290.
3) Nitric oxide => Nitrous oxide. 2 Nitric oxide + 2 Ferrocytochrome c + 2 H+ <=> Nitrous oxide + 2 Ferricytochrome c + H2O (R00294, EC 1.7.2.5). Catalysed by nitric oxide reductase subunit B: Hbor_34300.
4) Nitrous oxide => Nitrogen. Nitrogen + 2 Ferricytochrome c + H2O <=> Nitrous oxide + 2 Ferrocytochrome c + 2 H+ (R02804, EC 1.7.2.4). Catalysed by nitrous-oxide reductase: Hbor_30430.

## Further reactions
* Nitrite => Ammonia. Ammonia + 2 H2O + 6 Oxidized ferredoxin <=> Nitrite + 6 Reduced ferredoxin + 6 H+ (R00790, EC 1.7.7.1). Catalysed by ferredoxin-nitrite reductase: Hbor_04420, Hbor_39920.
* Nitrate => Nitrite. Nitrate + Hydroquinone <=> Nitrite + Quinone + H2O (R09497, EC 1.7.5.1). Catalysed by nitrate reductase / nitrite oxidoreductase, alpha subunit: Hbor_35040; nitrate reductase / nitrite oxidoreductase, beta subunit: Hbor_35050.
* Ammonia => L-Glutamine. ATP + L-Glutamate + Ammonia <=> ADP + Orthophosphate + L-Glutamine (R00253, EC 6.3.1.2). Catalysed by glutamine synthetase: Hbor_29510.
* L-Glutamine => L-Glutamate. 2 L-Glutamate + 2 Oxidized ferredoxin <=> L-Glutamine + 2-Oxoglutarate + 2 Reduced ferredoxin + 2 H+ (R00021, EC 1.4.7.1). Catalysed by glutamate synthase (ferredoxin): Hbor_23510.
* L-Glutamate <=> Ammonia. L-Glutamate + NAD+ + H2O <=> 2-Oxoglutarate + Ammonia + NADH + H+ (R00243, EC 1.4.1.3). Catalysed by glutamate dehydrogenase (NAD(P)+): Hbor_17850, Hbor_17860.
* L-Glutamate <=> Ammonia. L-Glutamate + NADP+ + H2O <=> 2-Oxoglutarate + Ammonia + NADPH + H+ (R00248, EC 1.4.1.3). Catalysed by glutamate dehydrogenase (NAD(P)+): Hbor_17850, Hbor_17860.
* CO2 => HCO3-. HCO3- + H+ <=> CO2 + H2O (R10092, EC 4.2.1.1). Catalysed by carbonic anhydrase: Hbor_21820.
